# Selenocompound metabolism - Methanothermobacter wolfeii
KEGG pathway mwo00450
Organism: Methanothermobacter wolfeii (Prokaryotes > Archaea > Methanobacteriota > Methanothermobacter)
The steps and any description are KEGG's general ones. This genome's genes are matched to them by orthology.
Class: Metabolism > Metabolism of other amino acids

Reactions
* L-Selenocysteine => L-Alanine + Hydrogen selenide. L-Selenocysteine + Reduced acceptor <=> Hydrogen selenide + L-Alanine + Acceptor (R03599, EC 4.4.1.16). Catalysed by cysteine desulfurase / selenocysteine lyase: csd (MWSIV6_1769).
* L-Seryl-tRNA(Sec) + Selenophosphoric acid => L-Selenocysteinyl-tRNA(Sec). L-Seryl-tRNA(Sec) + Selenophosphoric acid <=> L-Selenocysteinyl-tRNA(Sec) + Orthophosphate (R08219, EC 2.9.1.1). Catalysed by L-seryl-tRNA(Ser) seleniumtransferase: MWSIV6_0449.
* Selenohomocysteine => L-Selenomethionine. Selenohomocysteine + 5-Methyltetrahydropteroyltri-L-glutamate <=> L-Selenomethionine + Tetrahydropteroyltri-L-glutamate (R09365, EC 2.1.1.14). Catalysed by 5-methyltetrahydropteroyltriglutamate--homocysteine methyltransferase: metE (MWSIV6_1149).
* L-Selenomethionine => Selenomethionyl-tRNA(Met). ATP + L-Selenomethionine + tRNA(Met) <=> AMP + Diphosphate + Selenomethionyl-tRNA(Met) (R04773, EC 6.1.1.10). Catalysed by methionyl-tRNA synthetase: metG (MWSIV6_0953).
* Selenite => Hydrogen selenide. Hydrogen selenide + 3 NADP+ + 3 H2O <=> Selenite + 3 NADPH + 5 H+ (R03596, EC 1.8.1.9). Catalysed by thioredoxin reductase (NADPH): trxB (MWSIV6_1084).
* Methylselenic acid => Methaneselenol. 2 NADPH + 2 H+ + Methylselenic acid <=> 2 NADP+ + 2 H2O + Methaneselenol (R09372, EC 1.8.1.9). Catalysed by thioredoxin reductase (NADPH): trxB.
